Organism: Anthoceros agrestis
Source: MapMan bin assignment (PLAZA 5.0)

Genes assigned to this bin (1):
- AagrBONN_evm.TU.Sc2ySwM_362.1639

MapMan bin: External stimuli response > toxic compounds > arsenic > arsenate reductase (HAC)
Identifier: 26.7.2.2
Parent bin: External stimuli response > toxic compounds > arsenic
